# O-Antigen nucleotide sugar biosynthesis - Bacillus infantis
KEGG pathway bif00541
Organism: Bacillus infantis (Prokaryotes > Bacteria > Bacilli > Bacillus)
Projected from a reference pathway through KEGG orthologs, so not all of it need apply to this organism.
Class: Metabolism > Glycan biosynthesis and metabolism

The O-antigen is a repetitive glycan polymer with a repeat unit of two to six sugar residues, and comprises the outermost and immunogenic domain of the lipopolysaccharide (map00540). Most of the sugar residues are derived from nucleotide sugars and the genes for their biosynthesis seem to be well conserved among Gram-negative bacterial species. They include UDP-sugars synthesized from Glc-1P via UDP-Glc or from GlcNAc-1P via UDP-GlcNAc, GDP-sugars synthesized from Fru-6P via GDP-Man, and dTDP-sugars and CDP-sugars synthesized from Glc-1P via dTDP-Glc and CDP-Glc, respectively. CMP-sugars are also synthesized from UDP-GlcNAc. The O-antigen nucleotide sugar biosynthesis genes often form gene clusters with glycosyltransferase genes and other processing genes such as for translocation and polymerization.

[dTDP-L-Rha biosynthesis, Glc-1P => dTDP-L-Rha (module M00793, complete in this genome)]
1. D-Glucose 1-phosphate => dTDP-glucose. dTTP + D-Glucose 1-phosphate <=> Diphosphate + dTDP-glucose (R02328, EC 2.7.7.24). Catalysed by glucose-1-phosphate thymidylyltransferase: N288_11370.
2. dTDP-glucose => dTDP-4-oxo-6-deoxy-D-glucose. dTDP-glucose <=> dTDP-4-oxo-6-deoxy-D-glucose + H2O (R06513, EC 4.2.1.46). Catalysed by dTDP-glucose 4,6-dehydratase: N288_11365.
3. dTDP-4-oxo-6-deoxy-D-glucose <=> dTDP-4-dehydro-beta-L-rhamnose (R06514, EC 5.1.3.13). Catalysed by dTDP-4-dehydrorhamnose 3,5-epimerase: N288_11355.
4. dTDP-4-dehydro-beta-L-rhamnose => dTDP-L-rhamnose. dTDP-L-rhamnose + NADP+ <=> dTDP-4-dehydro-beta-L-rhamnose + NADPH + H+ (R02777, EC 1.1.1.133). Catalysed by dTDP-4-dehydrorhamnose reductase: N288_11335, N288_11360.

[UDP-ManNAcA biosynthesis, UDP-GlcNAc => UDP-ManNAcA (module M01014, complete in this genome)]
1. UDP-N-acetyl-alpha-D-glucosamine <=> UDP-N-acetyl-D-mannosamine (R00420, EC 5.1.3.14). Catalysed by UDP-N-acetylglucosamine 2-epimerase (non-hydrolysing): N288_23750, N288_11325.
2. UDP-N-acetyl-D-mannosamine => UDP-N-acetyl-D-mannosaminouronate. UDP-N-acetyl-D-mannosamine + 2 NAD+ + H2O <=> UDP-N-acetyl-D-mannosaminouronate + 2 NADH + 2 H+ (R03317, EC 1.1.1.336). Catalysed by UDP-N-acetyl-D-mannosaminuronic acid dehydrogenase: N288_23380.

[UDP-ManNAc3NAcA biosynthesis, UDP-GlcNAc => UDP-ManNAc3NAcA (module M01035, partly present)]
1. UDP-N-acetyl-alpha-D-glucosamine => UDP-N-acetyl-2-amino-2-deoxy-D-glucuronate. UDP-N-acetyl-alpha-D-glucosamine + 2 NAD+ + H2O <=> UDP-N-acetyl-2-amino-2-deoxy-D-glucuronate + 2 NADH + 2 H+ (R00421, EC 1.1.1.136). Catalysed by UDP-N-acetyl-D-glucosamine dehydrogenase: N288_23285.
2. UDP-N-acetyl-2-amino-2-deoxy-D-glucuronate => UDP-2-acetamido-2-deoxy-alpha-D-ribo-hex-3-uluronate. UDP-N-acetyl-2-amino-2-deoxy-D-glucuronate + NAD+ <=> UDP-2-acetamido-2-deoxy-alpha-D-ribo-hex-3-uluronate + NADH + H+ (R10140, EC 1.1.1.335). Catalysed by UDP-N-acetyl-2-amino-2-deoxyglucuronate dehydrogenase: N288_23270.
3. UDP-2-acetamido-2-deoxy-alpha-D-ribo-hex-3-uluronate => UDP-2-acetamido-3-amino-2,3-dideoxy-alpha-D-glucuronate. UDP-2-acetamido-2-deoxy-alpha-D-ribo-hex-3-uluronate + L-Glutamate <=> UDP-2-acetamido-3-amino-2,3-dideoxy-alpha-D-glucuronate + 2-Oxoglutarate (R10141, EC 2.6.1.98). Catalysed by UDP-2-acetamido-2-deoxy-ribo-hexuluronate aminotransferase: N288_23275.
4. UDP-2-acetamido-3-amino-2,3-dideoxy-alpha-D-glucuronate => UDP-2,3-diacetamido-2,3-dideoxy-alpha-D-glucuronate. Acetyl-CoA + UDP-2-acetamido-3-amino-2,3-dideoxy-alpha-D-glucuronate <=> CoA + UDP-2,3-diacetamido-2,3-dideoxy-alpha-D-glucuronate (R10100, EC 2.3.1.201). Catalysed by UDP-2-acetamido-3-amino-2,3-dideoxy-glucuronate N-acetyltransferase: N288_23280.
5. UDP-2,3-diacetamido-2,3-dideoxy-alpha-D-glucuronate => UDP-2,3-diacetamido-2,3-dideoxy-alpha-D-mannuronate. Reaction R09600. No gene is listed for this step.

[Further reactions]
  UDP-N-acetyl-alpha-D-glucosamine => UDP-2-acetamido-2,6-dideoxy-beta-L-arabino-hexos-4-ulose. UDP-N-acetyl-alpha-D-glucosamine <=> UDP-2-acetamido-2,6-dideoxy-beta-L-arabino-hexos-4-ulose + H2O (R09697, EC 4.2.1.115). Catalysed by UDP-N-acetylglucosamine 4,6-dehydratase: N288_11330.
  UDP-N-acetyl-alpha-D-glucosamine => UDP-2-acetamido-4-dehydro-2,6-dideoxyglucose. UDP-N-acetyl-alpha-D-glucosamine <=> UDP-2-acetamido-4-dehydro-2,6-dideoxyglucose + H2O (R10266, EC 4.2.1.135). Catalysed by UDP-N-acetylglucosamine 4,6-dehydratase: N288_23325.
  UDP-glucose => UDP-glucuronate. UDP-glucose + H2O + 2 NAD+ <=> UDP-glucuronate + 2 NADH + 2 H+ (R00286, EC 1.1.1.22). Catalysed by UDPglucose 6-dehydrogenase: N288_13685, N288_24265.
  GDP-4-dehydro-6-deoxy-D-mannose => GDP-4-amino-4,6-dideoxy-alpha-D-mannose. GDP-4-amino-4,6-dideoxy-alpha-D-mannose + 2-Oxoglutarate <=> GDP-4-dehydro-6-deoxy-D-mannose + L-Glutamate (R10460, EC 2.6.1.102). Catalysed by perosamine synthetase: N288_22625.
  D-Glucose 1-phosphate <=> UDP-glucose. UTP + D-Glucose 1-phosphate <=> Diphosphate + UDP-glucose (R00289, EC 2.7.7.9). Catalysed by UTP--glucose-1-phosphate uridylyltransferase: N288_12825, N288_13690, N288_24270.
  N-Acetyl-alpha-D-glucosamine 1-phosphate => UDP-N-acetyl-alpha-D-glucosamine. UTP + N-Acetyl-alpha-D-glucosamine 1-phosphate <=> Diphosphate + UDP-N-acetyl-alpha-D-glucosamine (R00416, EC 2.7.7.23). Catalysed by bifunctional UDP-N-acetylglucosamine pyrophosphorylase / glucosamine-1-phosphate N-acetyltransferase: glmU (N288_00330).

[Other genes on the map]
  N288_02135: UDP-glucose 4-epimerase [K01784; EC 5.1.3.2]
  N288_23215: UDP-glucose 4-epimerase [K01784; EC 5.1.3.2]
  N288_23245: UDP-glucose 4-epimerase [K01784; EC 5.1.3.2]
  N288_23265: UDP-glucose 4-epimerase [K01784; EC 5.1.3.2]
  N288_13680: NAD-dependent epimerase [K08679; EC 5.1.3.6]
  N288_22790: mannose-6-phosphate isomerase [K01809; EC 5.3.1.8]

[Compounds on the reference map, across all species]
UDP-glucose; UDP-N-acetyl-alpha-D-glucosamine; UDP-alpha-D-galactose; D-Fructose 6-phosphate; GDP-mannose; D-Glucose 1-phosphate; CMP-N-acetylneuraminate; UDP-glucuronate; UDP-N-acetyl-D-galactosamine; N-Acetylneuraminate; D-Mannose 6-phosphate; GDP-L-fucose; CDP-glucose; UDP-D-galacturonate; D-Mannose 1-phosphate; N-Acetyl-D-mannosamine; dTDP-4-dehydro-beta-L-rhamnose; dTDP-glucose; UDP-N-acetyl-D-mannosamine; CDP-4-dehydro-6-deoxy-D-glucose; GDP-4-dehydro-6-deoxy-D-mannose; CDP-abequose; UDP-L-iduronate; GDP-6-deoxy-D-talose; GDP-6-deoxy-D-mannose; dTDP-6-deoxy-beta-L-talose; dTDP-L-rhamnose; CDP-3,6-dideoxy-D-glucose; CDP-3,6-dideoxy-D-mannose; UDP-alpha-D-galactofuranose; dTDP-4-amino-4,6-dideoxy-D-glucose; CDP-4-dehydro-3,6-dideoxy-D-glucose; dTDP-4-amino-4,6-dideoxy-D-galactose; N-Acetyl-alpha-D-glucosamine 1-phosphate; UDP-N-acetyl-2-amino-2-deoxy-D-glucuronate; UDP-2-acetamido-4-dehydro-2,6-dideoxyglucose; UDP-2-acetamido-4-amino-2,4,6-trideoxy-alpha-D-glucose; dTDP-4-acetamido-4,6-dideoxy-D-glucose; UDP-N-acetyl-D-mannosaminouronate; dTDP-D-fucose; dTDP-4-oxo-6-deoxy-D-glucose; dTDP-3-oxo-6-deoxy-D-glucose; dTDP-3-amino-3,6-dideoxy-D-glucose; UDP-N-acetyl-D-galactosaminuronic acid; CDP-4-dehydro-3,6-dideoxy-D-glucose epimer; CDP-ascarylose; UDP-2,3-diacetamido-2,3-dideoxy-alpha-D-glucuronate; UDP-2,3-diacetamido-2,3-dideoxy-alpha-D-mannuronate; UDP-2-acetamido-2,6-dideoxy-beta-L-arabino-hexos-4-ulose; dTDP-3-amino-3,6-dideoxy-alpha-D-galactopyranose; dTDP-3-dehydro-6-deoxy-alpha-D-galactopyranose; UDP-4-amino-4,6-dideoxy-N-acetyl-beta-L-altrosamine; UDP-2,4-bis(acetamido)-2,4,6-trideoxy-beta-L-altropyranose; 2,4-Bis(acetamido)-2,4,6-trideoxy-beta-L-altropyranose; Pseudaminic acid; CMP-pseudaminic acid; dTDP-3-acetamido-3,6-dideoxy-alpha-D-galactopyranose; UDP-2-acetamido-3-amino-2,3-dideoxy-alpha-D-glucuronate; UDP-2-acetamido-2-deoxy-alpha-D-ribo-hex-3-uluronate; dTDP-4-acetamido-4,6-dideoxy-alpha-D-galactose; GDP-4-dehydro-3,6-dideoxy-alpha-D-mannose; GDP-beta-L-colitose; GDP-4-amino-4,6-dideoxy-alpha-D-mannose; GDP-4-acetamido-4,6-dideoxy-alpha-D-mannose; dTDP-alpha-D-fucofuranose; UDP-2-acetamido-2,6-dideoxy-beta-L-talose; UDP-2-acetamido-2,6-dideoxy-beta-L-lyxo-4-hexulose; UDP-N-acetyl-beta-L-fucosamine; UDP-2-acetamido-2-deoxy-alpha-D-galacturonamide; UDP-2,3-dideoxy-2-acetamido-3-acetamidino-alpha-D-mannuronic acid; UDP-2-acetamido-4-(D-alanylamino)-2,4,6-trideoxy-alpha-D-glucopyranose; UDP-2-acetamido-4-(D-alanylamino)-2,4,6-trideoxy-alpha-D-mannopyranose; 2-Acetamido-4-(D-alanylamino)-2,4,6-trideoxy-D-mannopyranose; 5-N-Acetyl-7-N-(D-alanyl)-legionaminic acid; CMP-5-N-acetyl-7-N-(D-alanyl)-legionaminic acid; UDP-2,4-diacetamido-2,4,6-trideoxy-beta-L-idose; UDP-2,4-diacetamido-2,4,6-trideoxy-beta-L-gulose; 2,4-Diacetamido-2,4,6-trideoxy-beta-L-gulose; 5,7-Diacetamido-3,5,7,9-tetradeoxy-L-glycero-D-galacto-non-2-ulosonic acid; CMP-5,7-diacetamido-3,5,7,9-tetradeoxy-L-glycero-D-galacto-non-2-ulosonic acid; dTDP-3-acetamido-3,6-dideoxy-alpha-D-glucose; UDP-2-acetamido-2,6-dideoxy-beta-L-mannose; UDP-2-acetamido-2,6-dideoxy-beta-L-glucose; UDP-2-acetamido-2,6-dideoxy-alpha-D-galactose; UDP-2-acetamido-2,6-dideoxy-alpha-D-glucose; UDP-2,6-dideoxy-2-acetamidino-beta-L-galactose; UDP-4-amino-4,6-dideoxy-N-acetyl-beta-L-idosamine; GDP-N-formyl-alpha-D-perosamine; UDP-2-acetamido-4-amino-2,4,6-trideoxy-D-galactose; UDP-2-acetamido-2-deoxy-L-altruronic acid

[Modules complete in this genome]
  dTDP-L-Rha biosynthesis, Glc-1P => dTDP-L-Rha (M00793)
  UDP-ManNAcA biosynthesis, UDP-GlcNAc => UDP-ManNAcA (M01014)

[Related pathways]
  Amino sugar and nucleotide sugar metabolism
